Fatty acid biosynthesis in Saccharicrinis fermentans DSM 9555 = JCM 21142

Class: Lipid metabolism. Proteins placed by automatic annotation (unreviewed entries).

Member: beta-ketoacyl-[acyl-carrier-protein] synthase III (EC 2.3.1.180). Genes: fabH (JCM21142_1681, W7XVC7)
  malonyl-[ACP] + acetyl-CoA + H(+) = 3-oxobutanoyl-[ACP] + CO2 + CoA [RHEA:12080]
Member: 3-oxoacyl-[acyl-carrier-protein] reductase (EC 1.1.1.100). Genes: JCM21142_93842 (W7YCC3)
  a (3R)-hydroxyacyl-[ACP] + NADP(+) = a 3-oxoacyl-[ACP] + NADPH + H(+) [RHEA:17397]
Other members. Genes: acpP (JCM21142_41384, W7Y5B0)
